Pathway: Ubiquinone and other terpenoid-quinone biosynthesis - Vibrio mediterranei
KEGG pathway vsh00130
Organism: Vibrio mediterranei (Prokaryotes > Bacteria > other Gammaproteobacteria > Vibrio)
Projected from a reference pathway through KEGG orthologs, so not all of it need apply to this organism.
Class: Metabolism > Metabolism of cofactors and vitamins

Ubiquinone (UQ), also called coenzyme Q, and plastoquinone (PQ) are electron carriers in oxidative phosphorylation and photosynthesis, respectively. The quinoid nucleus of ubiquinone is derived from the shikimate pathway; 4-hydroxybenzoate is directly formed from chorismate in bacteria, while it can be formed from either chorismate or tyrosine in yeast. The following biosynthesis of terpenoid moiety involves reactions of prenylation, decarboxylation, and three hydroxylations alternating with three methylations. The order of these reactions are somewhat different between bacteria and yeast. Phylloquinone (vitamin K1), menaquinone (vitamin K2), and tocopherol (vitamin E) are fat-soluble vitamins. Phylloquinone is a compound present in all photosynthetic plants serving as a cofactor for photosystem I-mediated electron transport. Menaquinone is an obligatory component of the electron-transfer pathway in bacteria.

[Menaquinone biosynthesis, chorismate (+ polyprenyl-PP) => menaquinol (module M00116, complete in this genome)]
Step 1: Chorismate <=> Isochorismate (R01717, EC 5.4.4.2). Catalysed by menaquinone-specific isochorismate synthase: BSZ05_11080.
Step 2: Isochorismate => 2-Succinyl-5-enolpyruvyl-6-hydroxy-3-cyclohexene-1-carboxylate. Isochorismate + 2-Oxoglutarate <=> 2-Succinyl-5-enolpyruvyl-6-hydroxy-3-cyclohexene-1-carboxylate + CO2 (R08165, EC 2.2.1.9). Catalysed by 2-succinyl-5-enolpyruvyl-6-hydroxy-3-cyclohexene-1-carboxylate synthase: BSZ05_11085.
Step 3: 2-Succinyl-5-enolpyruvyl-6-hydroxy-3-cyclohexene-1-carboxylate => (1R,6R)-6-Hydroxy-2-succinylcyclohexa-2,4-diene-1-carboxylate. 2-Succinyl-5-enolpyruvyl-6-hydroxy-3-cyclohexene-1-carboxylate <=> (1R,6R)-6-Hydroxy-2-succinylcyclohexa-2,4-diene-1-carboxylate + Pyruvate (R08166, EC 4.2.99.20). Catalysed by 2-succinyl-6-hydroxy-2,4-cyclohexadiene-1-carboxylate synthase: BSZ05_11090.
Step 4: (1R,6R)-6-Hydroxy-2-succinylcyclohexa-2,4-diene-1-carboxylate => 2-Succinylbenzoate. 2-Succinylbenzoate + H2O <=> (1R,6R)-6-Hydroxy-2-succinylcyclohexa-2,4-diene-1-carboxylate (R04031, EC 4.2.1.113). Catalysed by o-succinylbenzoate synthase: BSZ05_11100.
Step 5: 2-Succinylbenzoate => 2-Succinylbenzoyl-CoA. ATP + 2-Succinylbenzoate + CoA <=> AMP + Diphosphate + 2-Succinylbenzoyl-CoA (R04030, EC 6.2.1.26). Catalysed by o-succinylbenzoate---CoA ligase: BSZ05_11105.
Step 6: 2-Succinylbenzoyl-CoA <=> 1,4-Dihydroxy-2-naphthoyl-CoA. 2-Succinylbenzoyl-CoA <=> 1,4-Dihydroxy-2-naphthoyl-CoA + H2O (R07263, EC 4.1.3.36). Catalysed by naphthoate synthase: BSZ05_11095.
Step 7: 1,4-Dihydroxy-2-naphthoyl-CoA => 1,4-Dihydroxy-2-naphthoate. 1,4-Dihydroxy-2-naphthoyl-CoA + H2O <=> 1,4-Dihydroxy-2-naphthoate + CoA (R07262, EC 3.1.2.28). Catalysed by 1,4-dihydroxy-2-naphthoyl-CoA hydrolase: BSZ05_23230.
Step 8: 1,4-Dihydroxy-2-naphthoate + all-trans-Polyprenyl diphosphate => Demethylmenaquinol. all-trans-Polyprenyl diphosphate + 1,4-Dihydroxy-2-naphthoate <=> Demethylmenaquinol + Diphosphate + CO2 (R10757, EC 2.5.1.74). Catalysed by 1,4-dihydroxy-2-naphthoate polyprenyltransferase: BSZ05_04985.
Step 9: Demethylmenaquinol => Menaquinol. Demethylmenaquinol + S-Adenosyl-L-methionine <=> Menaquinol + S-Adenosyl-L-homocysteine (R09736, EC 2.1.1.163). Catalysed by demethylmenaquinone methyltransferase / 2-methoxy-6-polyprenyl-1,4-benzoquinol methylase: BSZ05_06935.

[Ubiquinone biosynthesis, prokaryotes, chorismate (+ polyprenyl-PP) => ubiquinol (module M00117, complete in this genome)]
Step 1: Chorismate <=> 4-Hydroxybenzoate. 4-Hydroxybenzoate + Pyruvate <=> Chorismate (R01302, EC 4.1.3.40). Catalysed by chorismate lyase: BSZ05_05640.
Step 2: 4-Hydroxybenzoate + all-trans-Polyprenyl diphosphate => 4-Hydroxy-3-polyprenylbenzoate. all-trans-Polyprenyl diphosphate + 4-Hydroxybenzoate <=> 4-Hydroxy-3-polyprenylbenzoate + Diphosphate (R05000, EC 2.5.1.39). Catalysed by 4-hydroxybenzoate polyprenyltransferase: BSZ05_05635.
Step 3: 4-Hydroxy-3-polyprenylbenzoate => 2-Polyprenylphenol. 2-Polyprenylphenol + CO2 <=> 4-Hydroxy-3-polyprenylbenzoate (R04985, EC 4.1.1.98). Catalysed by 4-hydroxy-3-polyprenylbenzoate decarboxylase: BSZ05_05860; flavin prenyltransferase: BSZ05_08205.
Step 4: 2-Polyprenylphenol => 2-Polyprenyl-6-hydroxyphenol. 2-Polyprenylphenol + NADPH + H+ + Oxygen <=> 2-Polyprenyl-6-hydroxyphenol + NADP+ + H2O (R08768, EC 1.14.13.240). Catalysed by 2-polyprenylphenol 6-hydroxylase: BSZ05_08600.
Step 5: 2-Polyprenyl-6-hydroxyphenol => 2-Polyprenyl-6-methoxyphenol. 2-Polyprenyl-6-hydroxyphenol + S-Adenosyl-L-methionine <=> 2-Polyprenyl-6-methoxyphenol + S-Adenosyl-L-homocysteine (R08769, EC 2.1.1.222). Catalysed by 2-polyprenyl-6-hydroxyphenyl methylase / 3-demethylubiquinone-9 3-methyltransferase: BSZ05_12830.
Step 6: 2-Polyprenyl-6-methoxyphenol => 2-Methoxy-6-all-trans-polyprenyl-1,4-benzoquinol. 2-Polyprenyl-6-methoxyphenol + Oxygen <=> 2-Methoxy-6-all-trans-polyprenyl-1,4-benzoquinol + H2O (R12658, EC 1.14.13.-). Catalysed by 2-octaprenyl-6-methoxyphenol hydroxylase: BSZ05_08595.
Step 7: 2-Methoxy-6-all-trans-polyprenyl-1,4-benzoquinol => 5-Methoxy-2-methyl-3-(all-trans-polyprenyl)benzene-1,4-diol. S-Adenosyl-L-methionine + 2-Methoxy-6-all-trans-polyprenyl-1,4-benzoquinol <=> S-Adenosyl-L-homocysteine + 5-Methoxy-2-methyl-3-(all-trans-polyprenyl)benzene-1,4-diol (R09737, EC 2.1.1.201). Catalysed by demethylmenaquinone methyltransferase / 2-methoxy-6-polyprenyl-1,4-benzoquinol methylase: BSZ05_06935.
Step 8: 5-Methoxy-2-methyl-3-(all-trans-polyprenyl)benzene-1,4-diol => 3-Demethylubiquinol. 5-Methoxy-2-methyl-3-(all-trans-polyprenyl)benzene-1,4-diol + Reduced acceptor + Oxygen <=> 3-Demethylubiquinol + Acceptor + H2O (R12067, EC 1.14.99.60). Catalysed by 3-demethoxyubiquinol 3-hydroxylase: ubiF (BSZ05_10570).
Step 9: 3-Demethylubiquinol => Ubiquinol. S-Adenosyl-L-methionine + 3-Demethylubiquinol <=> S-Adenosyl-L-homocysteine + Ubiquinol (R12657, EC 2.1.1.64). Catalysed by 2-polyprenyl-6-hydroxyphenyl methylase / 3-demethylubiquinone-9 3-methyltransferase: BSZ05_12830.

[Ubiquinone biosynthesis, O2-independent, prokaryotes, chorismate (+ polyprenyl-PP) => ubiquinol (module M00989, complete in this genome)]
Step 1: Chorismate <=> 4-Hydroxybenzoate. Reaction R01302 (BSZ05_05640), as in step 1 of module M00117.
Step 2: 4-Hydroxybenzoate + all-trans-Polyprenyl diphosphate => 4-Hydroxy-3-polyprenylbenzoate. Reaction R05000 (BSZ05_05635), as in step 2 of module M00117.
Step 3: 4-Hydroxy-3-polyprenylbenzoate => 2-Polyprenylphenol. Reaction R04985 (BSZ05_05860, BSZ05_08205), as in step 3 of module M00117.
Step 4: 2-Polyprenylphenol => 2-Polyprenyl-6-hydroxyphenol. 2-Polyprenylphenol + Prephenate + Acceptor <=> 2-Polyprenyl-6-hydroxyphenol + Phenylpyruvate + CO2 + Reduced acceptor (R13439, EC 1.97.1.15). Catalysed by 2-(all-trans-polyprenyl)phenol 6-hydroxylase (prephenate) UbiU: BSZ05_09635; 2-(all-trans-polyprenyl)phenol 6-hydroxylase (prephenate) UbiV: BSZ05_09630.
Step 5: 2-Polyprenyl-6-hydroxyphenol => 2-Polyprenyl-6-methoxyphenol. Reaction R08769 (BSZ05_12830), as in step 5 of module M00117.
Step 6: 2-Polyprenyl-6-methoxyphenol => 2-Methoxy-6-all-trans-polyprenyl-1,4-benzoquinol. 2-Polyprenyl-6-methoxyphenol + Prephenate + Acceptor <=> 2-Methoxy-6-all-trans-polyprenyl-1,4-benzoquinol + Phenylpyruvate + CO2 + Reduced acceptor (R13440, EC 1.97.1.15). Catalysed by 2-(all-trans-polyprenyl)phenol 6-hydroxylase (prephenate) UbiU: BSZ05_09635; 2-(all-trans-polyprenyl)phenol 6-hydroxylase (prephenate) UbiV: BSZ05_09630.
Step 7: 2-Methoxy-6-all-trans-polyprenyl-1,4-benzoquinol => 5-Methoxy-2-methyl-3-(all-trans-polyprenyl)benzene-1,4-diol. Reaction R09737 (BSZ05_06935), as in step 7 of module M00117.
Step 8: 5-Methoxy-2-methyl-3-(all-trans-polyprenyl)benzene-1,4-diol => 3-Demethylubiquinol. 5-Methoxy-2-methyl-3-(all-trans-polyprenyl)benzene-1,4-diol + Prephenate + Acceptor <=> 3-Demethylubiquinol + Phenylpyruvate + CO2 + Reduced acceptor (R13441, EC 1.97.1.15). Catalysed by 2-(all-trans-polyprenyl)phenol 6-hydroxylase (prephenate) UbiU: BSZ05_09635; 2-(all-trans-polyprenyl)phenol 6-hydroxylase (prephenate) UbiV: BSZ05_09630.
Step 9: 3-Demethylubiquinol => Ubiquinol. Reaction R12657 (BSZ05_12830), as in step 9 of module M00117.

[Further reactions]
Phylloquinone => Phylloquinol. Phylloquinone + NADH + H+ <=> Phylloquinol + NAD+ (R03816, EC 1.6.5.2). Catalysed by NAD(P)H dehydrogenase (quinone): BSZ05_02675, BSZ05_03585.
Links 2-Polyprenyl-3-methyl-6-methoxy-1,4-benzoquinone and 2-Polyprenyl-3-methyl-5-hydroxy-6-methoxy-1,4-benzoquinone. 2-Polyprenyl-3-methyl-6-methoxy-1,4-benzoquinone + Reduced acceptor + Oxygen <=> 2-Polyprenyl-3-methyl-5-hydroxy-6-methoxy-1,4-benzoquinone + Acceptor + H2O (R08775, EC 1.14.13.-). Catalysed by 3-demethoxyubiquinol 3-hydroxylase: ubiF.
Menaquinone => Menaquinol. Menaquinone + H+ + NADH <=> Menaquinol + NAD+ (R02964, EC 1.6.5.2). Catalysed by NAD(P)H dehydrogenase (quinone): BSZ05_02675, BSZ05_03585.
3-(4-Hydroxyphenyl)pyruvate => Homogentisate. 3-(4-Hydroxyphenyl)pyruvate + Oxygen <=> Homogentisate + CO2 (R02521, EC 1.13.11.27). Catalysed by 4-hydroxyphenylpyruvate dioxygenase: BSZ05_17180.
2-Polyprenyl-6-methoxyphenol + Oxygen <=> 2-Polyprenyl-6-methoxy-1,4-benzoquinone + H2O (R08773, EC 1.14.13.-). Catalysed by 2-octaprenyl-6-methoxyphenol hydroxylase: BSZ05_08595.
2-Polyprenyl-6-methoxy-1,4-benzoquinone + S-Adenosyl-L-methionine <=> 2-Polyprenyl-3-methyl-6-methoxy-1,4-benzoquinone + S-Adenosyl-L-homocysteine (R08774). Catalysed by demethylmenaquinone methyltransferase / 2-methoxy-6-polyprenyl-1,4-benzoquinol methylase: BSZ05_06935.

[Other genes on the map]
BSZ05_09645: SCP2 domain-containing protein [K24843]

[Compounds on the reference map, across all species]
L-Tyrosine; 4-Hydroxybenzoate; p-Coumaroyl-CoA; Chorismate; Geranyl diphosphate; Geranylgeranyl diphosphate; Ubiquinol; trans-Cinnamate; Homogentisate; 4-Coumarate; Menaquinone; Isochorismate; 3-(4-Hydroxyphenyl)pyruvate; Phylloquinone; alpha-Tocopherol; gamma-Tocopherol; 2-Succinylbenzoate; 4-Hydroxybenzoyl-CoA; 2-Succinylbenzoyl-CoA; Phylloquinol; 1,4-Dihydroxy-2-naphthoate; (R)-3-(4-Hydroxyphenyl)lactate; 4-(beta-D-Glucosyloxy)benzoate; all-trans-Nonaprenyl diphosphate; Phytyl diphosphate; 2-Polyprenylphenol; (1R,6R)-6-Hydroxy-2-succinylcyclohexa-2,4-diene-1-carboxylate; Menaquinol; all-trans-Polyprenyl diphosphate; 4-Hydroxy-3-polyprenylbenzoate; Vitamin K1 epoxide; Spirodilactone; Geranylhydroquinone; 2-Phytyl-1,4-naphthoquinone; delta-Tocopherol; beta-Tocopherol; alpha-Tocotrienol; beta-Tocotrienol; gamma-Tocotrienol; delta-Tocotrienol; 1,4-Dihydroxy-2-naphthoyl-CoA; 2-Methyl-6-phytylquinol; 2,3-Dimethyl-5-phytylquinol; 2-Succinyl-5-enolpyruvyl-6-hydroxy-3-cyclohexene-1-carboxylate; Plastoquinol-9; Futalosine; Dehypoxanthine futalosine; Cyclic dehypoxanthine futalosine; 1,4-Dihydroxy-6-naphthoate; Shikonin; 2-Polyprenyl-6-hydroxyphenol; 2-Polyprenyl-6-methoxyphenol; 3,4-Dihydroxy-5-polyprenylbenzoate; 3-Methoxy-4-hydroxy-5-polyprenylbenzoate; 2-Methyl-6-solanyl-1,4-benzoquinol; Geranyl-hydroxybenzoate; 3''-Hydroxy-geranylhydroquinone; Deoxyshikonin; Dihydroechinofuran; Dihydroshikonofuran; Demethylmenaquinol; 2-Methoxy-6-all-trans-polyprenyl-1,4-benzoquinol; 5-Methoxy-2-methyl-3-(all-trans-polyprenyl)benzene-1,4-diol; 2,3-Epoxymenaquinone; 6-Geranylgeranyl-2-methylbenzene-1,4-diol; 6-Geranylgeranyl-2,3-dimethylbenzene-1,4-diol; 3-[(1-Carboxyvinyl)oxy]benzoate; 6-Amino-6-deoxyfutalosine; Demethylphylloquinol; 3-Demethylubiquinol; 2-Carboxy-1,4-naphthoquinone

[Modules complete in this genome]
Menaquinone biosynthesis, chorismate (+ polyprenyl-PP) => menaquinol (M00116)
Ubiquinone biosynthesis, prokaryotes, chorismate (+ polyprenyl-PP) => ubiquinol (M00117)
Ubiquinone biosynthesis, O2-independent, prokaryotes, chorismate (+ polyprenyl-PP) => ubiquinol (M00989)

[Related pathways]
Oxidative phosphorylation; Phenylalanine, tyrosine and tryptophan biosynthesis; Terpenoid backbone biosynthesis
